Pathway: Biotin metabolism - Metabacillus elymi
KEGG pathway meku00780
Organism: Metabacillus elymi (Prokaryotes > Bacteria > Bacilli > Metabacillus)
Derived from the reference map by orthology, which does not show that the pathway is active here.
Class: Metabolism > Metabolism of cofactors and vitamins

Biotin (vitamin H or vitamin B7) is the essential cofactor of biotin-dependent carboxylases, such as pyruvate carboxylase and acetyl-CoA carboxylase. Mammals cannot synthesize biotin, while in bacteria, fungi, and plants it is synthesized from pimelate thioester through different pathways. In E. coli and many organisms, pimelate thioester is derived from malonyl-ACP. The pathway starts with the methylation to malonyl-ACP methyl ester, followed by the fatty acid chain elongation cycle to form pimeloyl-ACP methyl ester, which is then demethylated to form pimeloyl-ACP. Pimeloyl-ACP is converted to biotin through the final four steps in the biotin bicyclic ring assembly, which are conserved among biotin-producing organisms. In B. subtilis, biotin is derived from pimeloyl-ACP formed by oxidative cleavage of long-chain acyl-ACPs. Some bacteria synthesize biotin from pimeloyl-CoA derived from pimelate. Biotin is covalently attached to biotin-dependent carboxylase by biotin protein ligase, also known as holocarboxylase synthase in mammals, to form an active holocarboxylase. After degradation of the biotinylated carboxylase into biocytin, it is further degraded by biotinidase to release free biotin, which is recycled in holocarboxylase synthesis. Biotin is catabolized by beta-oxidation of the valeric acid side chain or oxidation of sulfur in the heterocyclic ring.

Pimeloyl-ACP biosynthesis, BioC-BioH pathway, malonyl-ACP => pimeloyl-ACP (module M00572, partly present):
1. Malonyl-[acyl-carrier protein] => Malonyl-[acp] methyl ester. Reaction R09543. No gene is listed for this step.
2. Malonyl-[acp] methyl ester => 3-Ketoglutaryl-[acp] methyl ester. Malonyl-[acp] methyl ester + Malonyl-[acyl-carrier protein] <=> 3-Ketoglutaryl-[acp] methyl ester + CO2 + Acyl-carrier protein (R10115, EC 2.3.1.179). Catalysed by 3-oxoacyl-[acyl-carrier-protein] synthase II: fabF (HUW50_13570), fabF (HUW50_24630).
3. 3-Ketoglutaryl-[acp] methyl ester => 3-Hydroxyglutaryl-[acp] methyl ester. 3-Ketoglutaryl-[acp] methyl ester + NADPH + H+ <=> 3-Hydroxyglutaryl-[acp] methyl ester + NADP+ (R10116, EC 1.1.1.100). Catalysed by 3-oxoacyl-[acyl-carrier protein] reductase: HUW50_02280, HUW50_15145, HUW50_16195, HUW50_16745, HUW50_18340, fabG (HUW50_19630), HUW50_20130.
4. 3-Hydroxyglutaryl-[acp] methyl ester => Enoylglutaryl-[acp] methyl ester. 3-Hydroxyglutaryl-[acp] methyl ester <=> Enoylglutaryl-[acp] methyl ester + H2O (R10117, EC 4.2.1.59). Catalysed by 3-hydroxyacyl-[acyl-carrier-protein] dehydratase: HUW50_00030, fabZ (HUW50_07815).
5. Enoylglutaryl-[acp] methyl ester => Glutaryl-[acp] methyl ester. Enoylglutaryl-[acp] methyl ester + NADPH + H+ <=> Glutaryl-[acp] methyl ester + NADP+ (R10118, EC 1.3.1.10). Catalysed by enoyl-[acyl-carrier protein] reductase I: fabI (HUW50_13765).
6. Glutaryl-[acp] methyl ester => 3-Ketopimeloyl-[acp] methyl ester. Glutaryl-[acp] methyl ester + Malonyl-[acyl-carrier protein] <=> 3-Ketopimeloyl-[acp] methyl ester + CO2 + Acyl-carrier protein (R10119, EC 2.3.1.179). Catalysed by 3-oxoacyl-[acyl-carrier-protein] synthase II: fabF.
7. 3-Ketopimeloyl-[acp] methyl ester => 3-Hydroxypimeloyl-[acp] methyl ester. 3-Ketopimeloyl-[acp] methyl ester + NADPH + H+ <=> 3-Hydroxypimeloyl-[acp] methyl ester + NADP+ (R10120, EC 1.1.1.100). Catalysed by 3-oxoacyl-[acyl-carrier protein] reductase: HUW50_02280, HUW50_15145, HUW50_16195, HUW50_16745, HUW50_18340, fabG, HUW50_20130.
8. 3-Hydroxypimeloyl-[acp] methyl ester => Enoylpimeloyl-[acp] methyl ester. 3-Hydroxypimeloyl-[acp] methyl ester <=> Enoylpimeloyl-[acp] methyl ester + H2O (R10121, EC 4.2.1.59). Catalysed by 3-hydroxyacyl-[acyl-carrier-protein] dehydratase: HUW50_00030, fabZ.
9. Enoylpimeloyl-[acp] methyl ester => Pimeloyl-[acyl-carrier protein] methyl ester. Enoylpimeloyl-[acp] methyl ester + NADPH + H+ <=> Pimeloyl-[acyl-carrier protein] methyl ester + NADP+ (R10122, EC 1.3.1.10). Catalysed by enoyl-[acyl-carrier protein] reductase I: fabI.
10. Pimeloyl-[acyl-carrier protein] methyl ester => Pimeloyl-[acyl-carrier protein]. Reaction R09725. No gene is listed for this step.

Biotin biosynthesis, pimeloyl-ACP/CoA => biotin (module M00123, partly present):
1. Pimeloyl-[acyl-carrier protein] => 8-Amino-7-oxononanoate. Reaction R10124. No gene is listed for this step.
2. New starting compound: Pimeloyl-CoA => 8-Amino-7-oxononanoate. Reaction R03210. No gene is listed for this step.
3. 8-Amino-7-oxononanoate => 7,8-Diaminononanoate. S-Adenosyl-L-methionine + 8-Amino-7-oxononanoate <=> S-Adenosyl-4-methylthio-2-oxobutanoate + 7,8-Diaminononanoate (R03231, EC 2.6.1.62). Catalysed by adenosylmethionine---8-amino-7-oxononanoate aminotransferase: bioA (HUW50_11265).
4. 7,8-Diaminononanoate => Dethiobiotin. ATP + 7,8-Diaminononanoate + CO2 <=> ADP + Orthophosphate + Dethiobiotin (R03182, EC 6.3.3.3). Catalysed by dethiobiotin synthetase: bioD (HUW50_11260).
5. Dethiobiotin => Biotin. Dethiobiotin + Sulfur donor + 2 S-Adenosyl-L-methionine + 2 e- + 2 H+ <=> Biotin + 2 L-Methionine + 2 5'-Deoxyadenosine (R01078, EC 2.8.1.6). Catalysed by biotin synthase: bioB (HUW50_11275).

Further reactions:
* 8-Amino-7-(carboxyamino)nonanoate => Dethiobiotin. 8-Amino-7-(carboxyamino)nonanoate + ATP <=> Dethiobiotin + ADP + Orthophosphate (R12934, EC 6.3.3.3). Catalysed by dethiobiotin synthetase: bioD.
* Biotin => Biotinyl-5'-AMP. ATP + Biotin <=> Diphosphate + Biotinyl-5'-AMP (R01074, EC 6.3.4.15). Catalysed by BirA family transcriptional regulator, biotin operon repressor / biotin---[acetyl-CoA-carboxylase] ligase: HUW50_26155.
* Biotinyl-5'-AMP => Holo-[carboxylase]. Biotinyl-5'-AMP + Apo-[carboxylase] <=> AMP + Holo-[carboxylase] (R05145, EC 6.3.4.15). Catalysed by BirA family transcriptional regulator, biotin operon repressor / biotin---[acetyl-CoA-carboxylase] ligase: HUW50_26155.
